Organism: Dehalococcoides mccartyi 195, genome GCF_000011905.1 (Chloroflexota); 1 of 11 orthologous groups of one pathway present.

- Gdh, Glucose 1-dehydrogenase (COG1063; EC 1.1.1.47): DET_RS00725 (WP_010935930.1, 341 aa)
  (1) D-glucose + NADP(+) = D-glucono-1,5-lactone + NADPH + H(+). (2) D-glucose + NAD(+) = D-glucono-1,5-lactone + NADH + H(+)
Not found in this genome: Gld (COG2303), Gnl (COG3386), GntK (COG3265), GntF (COG1070), Gad (COG4948), CutA (COG1529), CutB (COG1319), CutC (COG2080), GckA (COG2379), GarK (COG1929)

Pathway or system: Non-phosphorylated Entner-Doudoroff pathway.
